A KEGG organism pathway
Organism: Oleiphilus messinensis (Prokaryotes > Bacteria > other Gammaproteobacteria > Oleiphilus)
Derived from the reference map by orthology, which does not show that the pathway is active here.

[Reaction sequence 1]
1) L-Glutamate => 4-Aminobutanoate. L-Glutamate <=> 4-Aminobutanoate + CO2 (R00261, EC 4.1.1.15). Catalysed by glutamate decarboxylase: OLMES_4752.
2) 4-Aminobutanoate <=> Succinate semialdehyde. 4-Aminobutanoate + 2-Oxoglutarate <=> Succinate semialdehyde + L-Glutamate (R01648, EC 2.6.1.19). Catalysed by 4-aminobutyrate aminotransferase: OLMES_1546.
3) Succinate semialdehyde => Succinate. Succinate semialdehyde + NAD+ + H2O <=> Succinate + NADH + H+ (R00713, EC 1.2.1.16). Catalysed by succinate-semialdehyde dehydrogenase / glutarate-semialdehyde dehydrogenase: OLMES_1544. Alternatively: Succinate semialdehyde + NADP+ + H2O <=> Succinate + NADPH + H+ (R00714, EC 1.2.1.16, 1.2.1.79). Catalysed by succinate-semialdehyde dehydrogenase / glutarate-semialdehyde dehydrogenase: OLMES_1544.

[Further reactions]
- Acetyl-CoA <=> Acetoacetyl-CoA. 2 Acetyl-CoA <=> CoA + Acetoacetyl-CoA (R00238, EC 2.3.1.9). Catalysed by acetyl-CoA C-acetyltransferase: OLMES_1626, OLMES_1910, OLMES_2468, OLMES_3515, OLMES_4370.
- (S)-3-Hydroxy-3-methylglutaryl-CoA => Acetoacetate + Acetyl-CoA. (S)-3-Hydroxy-3-methylglutaryl-CoA <=> Acetyl-CoA + Acetoacetate (R01360, EC 4.1.3.4). Catalysed by hydroxymethylglutaryl-CoA lyase: OLMES_2845.
- Acetoacetate => Acetoacetyl-CoA. ATP + Acetoacetate + CoA <=> AMP + Diphosphate + Acetoacetyl-CoA (R01357, EC 6.2.1.16). Catalysed by acetoacetyl-CoA synthetase: OLMES_2846.
- Succinate <=> Fumarate. Quinone + Succinate <=> Hydroquinone + Fumarate (R02164, EC 1.3.5.1). Catalysed by succinate dehydrogenase flavoprotein subunit: OLMES_3436; succinate dehydrogenase iron-sulfur subunit: OLMES_3435; succinate dehydrogenase cytochrome b subunit: OLMES_3438; succinate dehydrogenase membrane anchor subunit: OLMES_3437.
- (R)-Malate <=> Pyruvate. (R)-Malate + NAD+ <=> Pyruvate + CO2 + NADH + H+ (R00215, EC 1.1.1.83). Catalysed by tartrate dehydrogenase/decarboxylase / D-malate dehydrogenase: OLMES_1545.
- Pyruvate => (S)-2-Acetolactate. (S)-2-Acetolactate + CO2 <=> 2 Pyruvate (R00226, EC 2.2.1.6). Catalysed by acetolactate synthase I/II/III large subunit: OLMES_0115, OLMES_0843; acetolactate synthase I/III small subunit: OLMES_0844; acetolactate synthase II small subunit: OLMES_0114.
- Butanal => Butanoyl-CoA. Butanal + CoA + NAD+ <=> Butanoyl-CoA + NADH + H+ (R01172, EC 1.2.1.10). Catalysed by acetaldehyde dehydrogenase / alcohol dehydrogenase: OLMES_4058.
- Crotonoyl-CoA <=> (S)-3-Hydroxybutanoyl-CoA. (S)-3-Hydroxybutanoyl-CoA <=> Crotonoyl-CoA + H2O (R03026, EC 4.2.1.17). Catalysed by 3-hydroxyacyl-CoA dehydrogenase / enoyl-CoA hydratase / 3-hydroxybutyryl-CoA epimerase: OLMES_2467, OLMES_3516, OLMES_5091; 3-hydroxyacyl-CoA dehydrogenase / enoyl-CoA hydratase / 3-hydroxybutyryl-CoA epimerase / enoyl-CoA isomerase: OLMES_2513.
- (S)-3-Hydroxybutanoyl-CoA <=> Acetoacetyl-CoA. (S)-3-Hydroxybutanoyl-CoA + NAD+ <=> Acetoacetyl-CoA + NADH + H+ (R01975, EC 1.1.1.35). Catalysed by 3-hydroxyacyl-CoA dehydrogenase / enoyl-CoA hydratase / 3-hydroxybutyryl-CoA epimerase: OLMES_2467, OLMES_3516, OLMES_5091; 3-hydroxyacyl-CoA dehydrogenase / enoyl-CoA hydratase / 3-hydroxybutyryl-CoA epimerase / enoyl-CoA isomerase: OLMES_2513; 3-hydroxyacyl-CoA dehydrogenase: OLMES_5351.
- (S)-3-Hydroxybutanoyl-CoA <=> (R)-3-Hydroxybutanoyl-CoA (R03276, EC 5.1.2.3). Catalysed by 3-hydroxyacyl-CoA dehydrogenase / enoyl-CoA hydratase / 3-hydroxybutyryl-CoA epimerase: OLMES_2467, OLMES_3516, OLMES_5091; 3-hydroxyacyl-CoA dehydrogenase / enoyl-CoA hydratase / 3-hydroxybutyryl-CoA epimerase / enoyl-CoA isomerase: OLMES_2513.
- (R)-3-Hydroxybutanoyl-CoA <=> Acetoacetyl-CoA. (R)-3-Hydroxybutanoyl-CoA + NADP+ <=> Acetoacetyl-CoA + NADPH + H+ (R01977, EC 1.1.1.36). Catalysed by acetoacetyl-CoA reductase: OLMES_3487.
- (R)-3-Hydroxybutanoyl-CoA <=> Crotonoyl-CoA. (R)-3-Hydroxybutanoyl-CoA <=> Crotonoyl-CoA + H2O (R03027, EC 4.2.1.55). Catalysed by 3-hydroxybutyryl-CoA dehydratase: OLMES_3332.
- (R)-3-Hydroxybutanoyl-CoA <=> Poly-beta-hydroxybutyrate. n (R)-3-Hydroxybutanoyl-CoA <=> Poly-beta-hydroxybutyrate + n CoA (R04254, EC 2.3.1.304). Catalysed by poly[(R)-3-hydroxyalkanoate] polymerase subunit PhaC: OLMES_0307, OLMES_1200, OLMES_1571, OLMES_3282.
- Glutaconyl-1-CoA => Crotonoyl-CoA. Glutaconyl-1-CoA <=> Crotonoyl-CoA + CO2 (R03028, EC 1.3.8.6, 7.2.4.5). Catalysed by carboxybiotin decarboxylase: OLMES_3571.

The pathway described above: Butanoate metabolism - Oleiphilus messinensis
KEGG pathway ome00650
Class: Metabolism > Carbohydrate metabolism

[Modules complete in this genome]
- GABA (gamma-Aminobutyrate) shunt (M00027)
